Clusters of the STRING functional association network
Organism: Bacteroides intestinalis DSM 17393

Mixed, incl. Predicted AAA-ATPase, and Domain of unknown function (DUF4143): EDV07520.1, EDV06907.1, EDV06908.1, EDV06909.1, EDV06910.1, EDV06911.1, EDV06912.1, EDV06913.1, EDV07017.1, EDV07018.1, EDV07019.1, EDV07020.1, EDV07160.1, EDV07298.1, EDV05973.1, EDV06509.1, EDV06816.1, EDV02932.1, EDV02933.1, EDV04007.1, EDV04015.1, EDV04049.1, EDV04051.1, EDV04137.1, EDV04138.1, EDV04179.1, EDV04412.1, EDV04812.1, EDV04813.1, EDV04814.1, EDV04815.1, EDV04816.1, EDV04888.1, EDV04889.1, EDV04890.1, EDV04891.1, EDV04892.1, EDV05183.1, EDV05184.1, EDV05185.1, EDV05186.1, EDV05187.1, EDV05215.1, EDV05216.1, EDV05500.1, EDV05739.1, EDV05748.1, EDV05749.1, EDV05750.1
Mixed, incl. Predicted AAA-ATPase, and Nucleotidyltransferase domain: EDV07520.1, EDV06907.1, EDV06908.1, EDV06909.1, EDV06910.1, EDV06911.1, EDV06912.1, EDV06913.1, EDV07017.1, EDV07018.1, EDV07019.1, EDV07020.1, EDV07160.1, EDV07298.1, EDV05973.1, EDV06509.1, EDV06816.1, EDV02932.1, EDV02933.1, EDV04007.1, EDV04015.1, EDV04049.1, EDV04051.1, EDV04137.1, EDV04138.1, EDV04179.1, EDV04412.1, EDV04889.1, EDV04892.1, EDV05183.1, EDV05184.1, EDV05185.1, EDV05186.1, EDV05187.1, EDV05215.1, EDV05216.1, EDV05500.1, EDV05739.1, EDV05748.1, EDV05749.1, EDV05750.1
Mixed, incl. Predicted AAA-ATPase, and Domain of unknown function (DUF4143): EDV07520.1, EDV06912.1, EDV06913.1, EDV07017.1, EDV07018.1, EDV07019.1, EDV07020.1, EDV07160.1, EDV07298.1, EDV05973.1, EDV06509.1, EDV06816.1, EDV04007.1, EDV04015.1, EDV04049.1, EDV04051.1, EDV04137.1, EDV04138.1, EDV04179.1, EDV04412.1, EDV04889.1, EDV04892.1, EDV05183.1, EDV05184.1, EDV05185.1, EDV05186.1, EDV05187.1, EDV05215.1, EDV05216.1, EDV05500.1, EDV05739.1, EDV05748.1, EDV05749.1, EDV05750.1
Mixed, incl. Predicted AAA-ATPase, and Nucleotidyltransferase domain: EDV07520.1, EDV06912.1, EDV06913.1, EDV07298.1, EDV06816.1, EDV04007.1, EDV04015.1, EDV04137.1, EDV04138.1, EDV04412.1, EDV04889.1, EDV04892.1, EDV05183.1, EDV05184.1, EDV05185.1, EDV05186.1, EDV05187.1, EDV05739.1, EDV05748.1, EDV05749.1, EDV05750.1
Predicted AAA-ATPase, and Cytoskeletal motor activity: EDV07520.1, EDV07298.1, EDV06816.1, EDV04007.1, EDV04015.1, EDV04137.1, EDV04138.1, EDV04412.1, EDV04889.1, EDV04892.1, EDV05739.1, EDV05748.1, EDV05749.1, EDV05750.1
Predicted AAA-ATPase, and Cytoskeletal motor activity: EDV07520.1, EDV04137.1, EDV04138.1, EDV04412.1, EDV04889.1, EDV04892.1, EDV05739.1
Nitrogen metabolism, and Acetylation: glnA, EDV06818.1, GltB, glsA, EDV04249.1, glsA-2, glnA-2, glnA-3, gltA, gdhA, gdh
Domain of unknown function DUF6268, and HEPN domain: EDV05183.1, EDV05184.1, EDV05185.1, EDV05186.1, EDV05187.1
Mixed, incl. Domain of unknown function (DUF4143), and Winged helix DNA-binding domain superfamily: EDV07017.1, EDV07018.1, EDV07019.1, EDV07020.1, EDV07160.1, EDV05973.1, EDV06509.1, EDV04049.1, EDV04051.1, EDV04179.1, EDV05500.1
Domain of unknown function (DUF4143), and P-loop containing nucleoside triphosphate hydrolase: EDV07017.1, EDV07018.1, EDV07019.1, EDV07020.1, EDV05500.1
Glutamate biosynthetic process, and Glutamate dehydrogenase: EDV06818.1, GltB, gltA, gdhA, gdh
Mixed, incl. Polymerase beta, nucleotidyltransferase, and N-acetylmuramoyl-L-alanine amidase: EDV06907.1, EDV06908.1, EDV06909.1, EDV06910.1, EDV06911.1
Mixed, incl. Protein of unknown function DUF3584, and AAA domain: EDV04812.1, EDV04813.1, EDV04814.1, EDV04815.1, EDV04816.1
Mixed, incl. Domain of unknown function (DUF4143), and Outer membrane protein beta-barrel domain: EDV07522.1, EDV07523.1, EDV07524.1, EDV07525.1, EDV07526.1
Mixed, incl. Protein of unknown function DUF3791, and Protein of unknown function DUF3990: EDV07387.1, EDV07388.1, EDV07389.1, EDV07390.1, EDV07391.1
Protein of unknown function (DUF3791), and Protein of unknown function DUF3990: EDV05356.1, EDV05357.1, EDV05358.1, EDV05359.1, EDV05360.1
Mixed, incl. Protein of unknown function (DUF3791), and Protein of unknown function DUF3990: EDV05757.1, EDV05758.1, EDV05759.1, EDV05760.1, EDV05773.1, EDV05776.1
Mostly uncharacterized, incl. Domain of unknown function (DUF4906), and Fimbrillin-like: EDV04113.1, EDV04114.1, EDV04115.1, EDV04116.1, EDV04117.1, EDV04118.1, EDV04119.1, EDV04120.1, EDV04121.1, EDV04122.1, EDV04123.1, EDV04124.1, EDV04125.1, EDV04126.1, EDV04127.1, EDV04128.1, EDV04129.1, EDV04130.1, EDV04131.1, EDV04132.1, EDV04133.1, EDV04134.1, EDV04135.1, EDV04136.1, sppA, dam, EDV05651.1
Mixed, incl. Fimbrillin-like, and Phage integrase SAM-like domain: EDV04125.1, EDV04126.1, EDV04127.1, EDV04128.1, EDV04129.1, EDV04130.1, EDV04131.1, EDV04132.1, EDV04133.1, EDV04134.1, EDV04135.1, EDV04136.1
Mixed, incl. Fimbrillin-like, and Phage integrase SAM-like domain: EDV04130.1, EDV04131.1, EDV04132.1, EDV04133.1, EDV04134.1, EDV04135.1, EDV04136.1
Mostly uncharacterized, incl. Domain of unknown function (DUF4906), and Protein of unknown function DUF4248: EDV04113.1, EDV04114.1, EDV04115.1, EDV04116.1, EDV04117.1, EDV04118.1, EDV04119.1, EDV04120.1, EDV04121.1, EDV04122.1, EDV04123.1, EDV04124.1
Uncharacterized: EDV04117.1, EDV04118.1, EDV04119.1, EDV04120.1, EDV04121.1
Mostly uncharacterized, incl. Toxin-antitoxin complex, and Toxin HigB-like: EDV07361.1, EDV07362.1, EDV07363.1, EDV07364.1, EDV07365.1, EDV07348.1, EDV07349.1, EDV07350.1, EDV07351.1, EDV07352.1, EDV07353.1, EDV07354.1, EDV07355.1, EDV07356.1, EDV07357.1, EDV03185.1, EDV03186.1, EDV03187.1, EDV03796.1, EDV03797.1, EDV03798.1, EDV03800.1, EDV03801.1, EDV03802.1, EDV03803.1, EDV03812.1, EDV03813.1, EDV05346.1, EDV05347.1, EDV05349.1, EDV05350.1, EDV05351.1, EDV05352.1, EDV05353.1, EDV05354.1, EDV05740.1, EDV05741.1, EDV05742.1, EDV05743.1, EDV05744.1, EDV05745.1, EDV05746.1, EDV05747.1
Mostly uncharacterized, incl. Toxin-antitoxin complex, and Toxin HigB-like: EDV07361.1, EDV07362.1, EDV07363.1, EDV07364.1, EDV07365.1, EDV07348.1, EDV07349.1, EDV07350.1, EDV07351.1, EDV07352.1, EDV07353.1, EDV07354.1, EDV07355.1, EDV07356.1, EDV07357.1, EDV03185.1, EDV03186.1, EDV03187.1, EDV03796.1, EDV03797.1, EDV03798.1, EDV03800.1, EDV03801.1, EDV03802.1, EDV03803.1, EDV03812.1, EDV03813.1, EDV05346.1, EDV05347.1, EDV05349.1, EDV05350.1, EDV05351.1, EDV05352.1, EDV05353.1, EDV05354.1
Mixed, incl. Regulation of growth, and Helix-turn-helix XRE-family like proteins: EDV07361.1, EDV07362.1, EDV07363.1, EDV07364.1, EDV07365.1, EDV03185.1, EDV03186.1, EDV03187.1, EDV03796.1, EDV03797.1, EDV03798.1, EDV03800.1, EDV03801.1, EDV03802.1, EDV03803.1, EDV03812.1, EDV03813.1, EDV05346.1, EDV05347.1, EDV05349.1, EDV05350.1, EDV05351.1, EDV05352.1, EDV05353.1, EDV05354.1
Mixed, incl. Toxin HigB-like, and Helix-turn-helix XRE-family like proteins: EDV03796.1, EDV03797.1, EDV03798.1, EDV03800.1, EDV03801.1, EDV03802.1, EDV03803.1, EDV03812.1, EDV03813.1, EDV05346.1, EDV05347.1, EDV05349.1, EDV05350.1, EDV05351.1, EDV05352.1, EDV05353.1, EDV05354.1
Mixed, incl. Toxin HigB-like, and Domain of unknown function: EDV03812.1, EDV03813.1, EDV05349.1, EDV05350.1, EDV05351.1, EDV05352.1, EDV05353.1, EDV05354.1
Mixed, incl. Toxin-antitoxin complex, and Ami_2: EDV03796.1, EDV03797.1, EDV03798.1, EDV03800.1, EDV03801.1, EDV03802.1, EDV03803.1
Mixed, incl. SpoVT-AbrB domain, and Regulation of DNA recombination: EDV07361.1, EDV07362.1, EDV07363.1, EDV07364.1, EDV07365.1
Mixed, incl. Initiator Rep protein, and Toxin-antitoxin complex: EDV07348.1, EDV07349.1, EDV07350.1, EDV07351.1, EDV07352.1, EDV07353.1, EDV07354.1, EDV07355.1, EDV07356.1, EDV07357.1
Mixed, incl. Toxin-antitoxin complex: EDV07352.1, EDV07353.1, EDV07354.1, EDV07355.1, EDV07356.1
Mixed, incl. Helix_turn_helix, Lux Regulon, and Putative DNA-binding protein, HU-related: EDV05740.1, EDV05741.1, EDV05742.1, EDV05743.1, EDV05744.1, EDV05745.1, EDV05746.1, EDV05747.1
Mostly uncharacterized, incl. Protein of unknown function (DUF3945), and RNA polymerase sigma-70 region 4: EDV07392.1, EDV07393.1, EDV07394.1, EDV07395.1, EDV07396.1, EDV07397.1, EDV07398.1, EDV07399.1, hup, EDV07401.1, EDV07402.1, EDV07403.1, EDV07405.1, EDV06085.1, EDV06086.1, EDV06087.1, EDV06767.1, EDV06768.1
Mixed, incl. Protein of unknown function (DUF3945), and Toxin metabolic process: EDV07392.1, EDV07393.1, EDV07394.1, EDV07395.1, EDV07396.1, EDV07397.1, EDV07398.1, EDV07399.1, hup, EDV07401.1, EDV07402.1, EDV07403.1, EDV07405.1
Mixed, incl. Protein of unknown function (DUF3945), and Toxin metabolic process: EDV07392.1, EDV07394.1, EDV07395.1, EDV07396.1, EDV07397.1, EDV07398.1, EDV07399.1
Mixed, incl. RNA polymerase sigma-70 region 4, and Peptidoglycan recognition protein family domain, metazoa/bacteria: EDV06085.1, EDV06086.1, EDV06087.1, EDV06767.1, EDV06768.1
Mixed, incl. L-glutamine aminotransferase activity, and Beta-lactamase/transpeptidase-like: EDV05980.1, dacB, EDV05983.1, EDV05984.1, EDV05985.1, EDV05991.1, EDV05992.1, EDV06088.1, EDV06089.1, EDV06090.1, EDV06091.1, EDV04763.1, EDV04764.1, EDV04765.1, EDV04766.1, EDV04767.1, radC-3, EDV04769.1, EDV04770.1, EDV04771.1, EDV04772.1, EDV04773.1, EDV04774.1, EDV04775.1, EDV04776.1
Mixed, incl. MPN domain, and Lipocalin-like domain: EDV04767.1, radC-3, EDV04769.1, EDV04770.1, EDV04771.1, EDV04772.1, EDV04773.1, EDV04774.1, EDV04775.1, EDV04776.1
Mixed, incl. Lipocalin-like domain, and Penicillin-binding protein, transpeptidase: EDV04771.1, EDV04772.1, EDV04773.1, EDV04774.1, EDV04775.1
Mixed, incl. L-glutamine aminotransferase activity, and Carboxypeptidase: EDV05980.1, dacB, EDV05983.1, EDV05984.1, EDV05985.1, EDV05991.1, EDV05992.1, EDV06088.1, EDV06089.1, EDV06090.1, EDV06091.1
